Organism: Flavivirga eckloniae ECD14, genome GCF_002886045.1 (Bacteroidota); 3 of 7 orthologous groups of one pathway present.

- NrdD, Anaerobic ribonucleoside-triphosphate reductase (COG1328; EC 1.1.98.6): C1H87_RS21800 (WP_102757847.1, 622 aa)
  a ribonucleoside 5'-triphosphate + formate + H(+) = a 2'-deoxyribonucleoside 5'-triphosphate + CO2 + H2O
- Dut, dUTP pyrophosphatase (dUTPase) (COG0756; EC 3.6.1.23): C1H87_RS11770 (WP_102756003.1, 144 aa)
  dUTP + H2O = dUMP + diphosphate + H(+)
- ThyA, Thymidylate synthase (COG0207; EC 2.1.1.45): C1H87_RS08750 (WP_102755438.1, 274 aa)
  dUMP + (6R)-5,10-methylene-5,6,7,8-tetrahydrofolate = 7,8-dihydrofolate + dTMP
Not found in this genome: Dcd (COG0717), Dut2 (COG4508), ThyX (COG1351), Tmk (COG0125)

Pathway or system: Thymidylate biosynthesis.
